Organism: Anopheles gambiae. Proteins placed by automatic annotation (unreviewed entries).

Sub-pathway: AMP from IMP
Step 1 of 2: adenylosuccinate synthase (EC 6.3.4.4). Genes: 1272781 (Q7QDK6)
  IMP + L-aspartate + GTP = N(6)-(1,2-dicarboxyethyl)-AMP + GDP + phosphate + 2 H(+) [RHEA:15753]
Step 2 of 2: adenylosuccinate lyase (EC 4.3.2.2). Genes: 1273584 (Q7QBZ6)
  (2S)-2-[5-amino-1-(5-phospho-beta-D-ribosyl)imidazole-4-carboxamido]succinate = 5-amino-1-(5-phospho-beta-D-ribosyl)imidazole-4-carboxamide + fumarate [RHEA:23920]
  N(6)-(1,2-dicarboxyethyl)-AMP = fumarate + AMP [RHEA:16853]

Pathway: AMP biosynthesis via de novo pathway (purine metabolism) in Anopheles gambiae.
